One subsystem of Candida_intermedia (sint-GEM), a genome-scale metabolic model of Sungouiella intermedia: 587 reactions and 231 genes (part 4 of 4).

reaction | equation | compartment | EC | gene rule | PMID
PS decarboxylase (1-16:0, 2-18:1), vacuolar membrane | H+ + phosphatidyl-L-serine (1-16:0, 2-18:1) -> carbon dioxide + phosphatidylethanolamine (1-16:0, 2-18:1) | vacuolar membrane | 4.1.1.65 | YGR170W [Candida_intermedia@Seq_2029] | 22345606
PS decarboxylase (1-16:1, 2-18:1), vacuolar membrane | H+ + phosphatidyl-L-serine (1-16:1, 2-18:1) -> carbon dioxide + phosphatidylethanolamine (1-16:1, 2-18:1) | vacuolar membrane | 4.1.1.65 | YGR170W [Candida_intermedia@Seq_2029] | 22345606
PS decarboxylase (1-18:0, 2-18:1), vacuolar membrane | H+ + phosphatidyl-L-serine (1-18:0, 2-18:1) -> carbon dioxide + phosphatidylethanolamine (1-18:0, 2-18:1) | vacuolar membrane | 4.1.1.65 | YGR170W [Candida_intermedia@Seq_2029] | 22345606
PS decarboxylase (1-18:1, 2-18:1), vacuolar membrane | H+ + phosphatidyl-L-serine (1-18:1, 2-18:1) -> carbon dioxide + phosphatidylethanolamine (1-18:1, 2-18:1) | vacuolar membrane | 4.1.1.65 | YGR170W [Candida_intermedia@Seq_2029] | 22345606
PC phospholipase D (1-16:0, 2-16:1), cell envelope | phosphatidylcholine (1-16:0, 2-16:1) + H2O -> choline + H+ + phosphatidate (1-16:0, 2-16:1) | cell envelope | 3.1.4.4 | YKR031C [Candida_intermedia@Seq_727] | 22345606
PC phospholipase D (1-16:1, 2-16:1), cell envelope | H2O + phosphatidylcholine (1-16:1, 2-16:1) -> choline + H+ + phosphatidate (1-16:1, 2-16:1) | cell envelope | 3.1.4.4 | YKR031C [Candida_intermedia@Seq_727] | 22345606
PC phospholipase D (1-18:0, 2-16:1), cell envelope | H2O + phosphatidylcholine (1-18:0, 2-16:1) -> choline + H+ + phosphatidate (1-18:0, 2-16:1) | cell envelope | 3.1.4.4 | YKR031C [Candida_intermedia@Seq_727] | 22345606
PC phospholipase D (1-18:1, 2-16:1), cell envelope | H2O + phosphatidylcholine (1-18:1, 2-16:1) -> choline + H+ + phosphatidate (1-18:1, 2-16:1) | cell envelope | 3.1.4.4 | YKR031C [Candida_intermedia@Seq_727] | 22345606
PC phospholipase D (1-16:0, 2-18:1), cell envelope | H2O + phosphatidylcholine (1-16:0, 2-18:1) -> choline + H+ + phosphatidate (1-16:0, 2-18:1) | cell envelope | 3.1.4.4 | YKR031C [Candida_intermedia@Seq_727] | 22345606
PC phospholipase D (1-16:1, 2-18:1), cell envelope | H2O + phosphatidylcholine (1-16:1, 2-18:1) -> choline + H+ + phosphatidate (1-16:1, 2-18:1) | cell envelope | 3.1.4.4 | YKR031C [Candida_intermedia@Seq_727] | 22345606
PC phospholipase D (1-18:0, 2-18:1), cell envelope | H2O + phosphatidylcholine (1-18:0, 2-18:1) -> choline + H+ + phosphatidate (1-18:0, 2-18:1) | cell envelope | 3.1.4.4 | YKR031C [Candida_intermedia@Seq_727] | 22345606
PC phospholipase D (1-18:1, 2-18:1), cell envelope | H2O + phosphatidylcholine (1-18:1, 2-18:1) -> choline + H+ + phosphatidate (1-18:1, 2-18:1) | cell envelope | 3.1.4.4 | YKR031C [Candida_intermedia@Seq_727] | 22345606
DGPP phosphatase (1-16:0, 2-16:1), vacuolar membrane | H2O + 1,2-diacylglycerol 3-diphosphate (1-16:0, 2-16:1) -> phosphatidate (1-16:0, 2-16:1) + phosphate + H+ | vacuolar membrane | 3.1.3.4, 3.1.3.81 | YDR284C [Candida_intermedia@Seq_4817] | 22345606
PA phosphatase (1-16:0, 2-16:1), vacuolar membrane | phosphatidate (1-16:0, 2-16:1) + H2O -> phosphate + diglyceride (1-16:0, 2-16:1) | vacuolar membrane | 3.1.3.4, 3.1.3.81 | YDR284C [Candida_intermedia@Seq_4817] | 22345606
DGPP phosphatase (1-16:1, 2-16:1), vacuolar membrane | H2O + 1,2-diacylglycerol 3-diphosphate (1-16:1, 2-16:1) -> phosphate + phosphatidate (1-16:1, 2-16:1) + H+ | vacuolar membrane | 3.1.3.4, 3.1.3.81 | YDR284C [Candida_intermedia@Seq_4817] | 22345606
PA phosphatase (1-16:1, 2-16:1), vacuolar membrane | H2O + phosphatidate (1-16:1, 2-16:1) -> phosphate + diglyceride (1-16:1, 2-16:1) | vacuolar membrane | 3.1.3.4, 3.1.3.81 | YDR284C [Candida_intermedia@Seq_4817] | 22345606
DGPP phosphatase (1-18:0, 2-16:1), vacuolar membrane | H2O + 1,2-diacylglycerol 3-diphosphate (1-18:0, 2-16:1) -> phosphate + phosphatidate (1-18:0, 2-16:1) + H+ | vacuolar membrane | 3.1.3.4, 3.1.3.81 | YDR284C [Candida_intermedia@Seq_4817] | 22345606
PA phosphatase (1-18:0, 2-16:1), vacuolar membrane | H2O + phosphatidate (1-18:0, 2-16:1) -> phosphate + diglyceride (1-18:0, 2-16:1) | vacuolar membrane | 3.1.3.4, 3.1.3.81 | YDR284C [Candida_intermedia@Seq_4817] | 22345606
DGPP phosphatase (1-18:1, 2-16:1), vacuolar membrane | H2O + 1,2-diacylglycerol 3-diphosphate (1-18:1, 2-16:1) -> phosphate + phosphatidate (1-18:1, 2-16:1) + H+ | vacuolar membrane | 3.1.3.4, 3.1.3.81 | YDR284C [Candida_intermedia@Seq_4817] | 22345606
PA phosphatase (1-18:1, 2-16:1), vacuolar membrane | H2O + phosphatidate (1-18:1, 2-16:1) -> phosphate + diglyceride (1-18:1, 2-16:1) | vacuolar membrane | 3.1.3.4, 3.1.3.81 | YDR284C [Candida_intermedia@Seq_4817] | 22345606
DGPP phosphatase (1-16:0, 2-18:1), vacuolar membrane | H2O + 1,2-diacylglycerol 3-diphosphate (1-16:0, 2-18:1) -> phosphate + phosphatidate (1-16:0, 2-18:1) + H+ | vacuolar membrane | 3.1.3.4, 3.1.3.81 | YDR284C [Candida_intermedia@Seq_4817] | 22345606
PA phosphatase (1-16:0, 2-18:1), vacuolar membrane | H2O + phosphatidate (1-16:0, 2-18:1) -> phosphate + diglyceride (1-16:0, 2-18:1) | vacuolar membrane | 3.1.3.4, 3.1.3.81 | YDR284C [Candida_intermedia@Seq_4817] | 22345606
DGPP phosphatase (1-16:1, 2-18:1), vacuolar membrane | H2O + 1,2-diacylglycerol 3-diphosphate (1-16:1, 2-18:1) -> phosphate + phosphatidate (1-16:1, 2-18:1) + H+ | vacuolar membrane | 3.1.3.4, 3.1.3.81 | YDR284C [Candida_intermedia@Seq_4817] | 22345606
PA phosphatase (1-16:1, 2-18:1), vacuolar membrane | H2O + phosphatidate (1-16:1, 2-18:1) -> phosphate + diglyceride (1-16:1, 2-18:1) | vacuolar membrane | 3.1.3.4, 3.1.3.81 | YDR284C [Candida_intermedia@Seq_4817] | 22345606
DGPP phosphatase (1-18:0, 2-18:1), vacuolar membrane | H2O + 1,2-diacylglycerol 3-diphosphate (1-18:0, 2-18:1) -> phosphate + phosphatidate (1-18:0, 2-18:1) + H+ | vacuolar membrane | 3.1.3.4, 3.1.3.81 | YDR284C [Candida_intermedia@Seq_4817] | 22345606
PA phosphatase (1-18:0, 2-18:1), vacuolar membrane | H2O + phosphatidate (1-18:0, 2-18:1) -> phosphate + diglyceride (1-18:0, 2-18:1) | vacuolar membrane | 3.1.3.4, 3.1.3.81 | YDR284C [Candida_intermedia@Seq_4817] | 22345606
DGPP phosphatase (1-18:1, 2-18:1), vacuolar membrane | H2O + 1,2-diacylglycerol 3-diphosphate (1-18:1, 2-18:1) -> phosphate + phosphatidate (1-18:1, 2-18:1) + H+ | vacuolar membrane | 3.1.3.4, 3.1.3.81 | YDR284C [Candida_intermedia@Seq_4817] | 22345606
PA phosphatase (1-18:1, 2-18:1), vacuolar membrane | H2O + phosphatidate (1-18:1, 2-18:1) -> phosphate + diglyceride (1-18:1, 2-18:1) | vacuolar membrane | 3.1.3.4, 3.1.3.81 | YDR284C [Candida_intermedia@Seq_4817] | 22345606
lysoPA phosphatase (16:0), vacuolar membrane | H2O + 1-acyl-sn-glycerol 3-phosphate (16:0) -> phosphate + 1-monoglyceride (16:0) | vacuolar membrane | 3.1.3.4, 3.1.3.81 | YDR284C [Candida_intermedia@Seq_4817] | 22345606
lysoPA phosphatase (16:1), vacuolar membrane | H2O + 1-acyl-sn-glycerol 3-phosphate (16:1) -> phosphate + 1-monoglyceride (16:1) | vacuolar membrane | 3.1.3.4, 3.1.3.81 | YDR284C [Candida_intermedia@Seq_4817] | 22345606
lysoPA phosphatase (18:0), vacuolar membrane | H2O + 1-acyl-sn-glycerol 3-phosphate (18:0) -> phosphate + 1-monoglyceride (18:0) | vacuolar membrane | 3.1.3.4, 3.1.3.81 | YDR284C [Candida_intermedia@Seq_4817] | 22345606
lysoPA phosphatase (18:1), vacuolar membrane | H2O + 1-acyl-sn-glycerol 3-phosphate (18:1) -> phosphate + 1-monoglyceride (18:1) | vacuolar membrane | 3.1.3.4, 3.1.3.81 | YDR284C [Candida_intermedia@Seq_4817] | 22345606
TAG lipase (1-16:0, 2-16:1, 3-16:0), lipid particle | triglyceride (1-16:0, 2-16:1, 3-16:0) + H2O -> H+ + palmitate + diglyceride (1-16:0, 2-16:1) | lipid particle | 3.1.1.-, 3.1.1.3 | YBR204C [Candida_intermedia@Seq_3546] or YKR089C [Candida_intermedia@Seq_2377] or YMR313C [Candida_intermedia@Seq_1975] or YCR068W [Candida_intermedia@Seq_2844] | 22345606
TAG lipase (1-16:0, 2-16:1, 3-16:1), lipid particle | triglyceride (1-16:0, 2-16:1, 3-16:1) + H2O -> H+ + palmitoleate + diglyceride (1-16:0, 2-16:1) | lipid particle | 3.1.1.-, 3.1.1.3 | YBR204C [Candida_intermedia@Seq_3546] or YKR089C [Candida_intermedia@Seq_2377] or YMR313C [Candida_intermedia@Seq_1975] | 22345606
TAG lipase (1-16:0, 2-16:1, 3-18:0), lipid particle | triglyceride (1-16:0, 2-16:1, 3-18:0) + H2O -> H+ + stearate + diglyceride (1-16:0, 2-16:1) | lipid particle | 3.1.1.-, 3.1.1.3 | YBR204C [Candida_intermedia@Seq_3546] or YKR089C [Candida_intermedia@Seq_2377] or YMR313C [Candida_intermedia@Seq_1975] | 22345606
TAG lipase (1-16:0, 2-16:1, 3-18:1), lipid particle | triglyceride (1-16:0, 2-16:1, 3-18:1) + H2O -> H+ + oleate + diglyceride (1-16:0, 2-16:1) | lipid particle | 3.1.1.-, 3.1.1.3 | YBR204C [Candida_intermedia@Seq_3546] or YKR089C [Candida_intermedia@Seq_2377] or YMR313C [Candida_intermedia@Seq_1975] | 22345606
TAG lipase (1-16:1, 2-16:1, 3-16:0), lipid particle | triglyceride (1-16:1, 2-16:1, 3-16:0) + H2O -> H+ + palmitate + diglyceride (1-16:1, 2-16:1) | lipid particle | 3.1.1.-, 3.1.1.3 | YBR204C [Candida_intermedia@Seq_3546] or YKR089C [Candida_intermedia@Seq_2377] or YMR313C [Candida_intermedia@Seq_1975] | 22345606
TAG lipase (1-16:1, 2-16:1, 3-16:1), lipid particle | triglyceride (1-16:1, 2-16:1, 3-16:1) + H2O -> H+ + palmitoleate + diglyceride (1-16:1, 2-16:1) | lipid particle | 3.1.1.-, 3.1.1.3 | YBR204C [Candida_intermedia@Seq_3546] or YKR089C [Candida_intermedia@Seq_2377] or YMR313C [Candida_intermedia@Seq_1975] | 22345606
TAG lipase (1-16:1, 2-16:1, 3-18:0), lipid particle | triglyceride (1-16:1, 2-16:1, 3-18:0) + H2O -> H+ + stearate + diglyceride (1-16:1, 2-16:1) | lipid particle | 3.1.1.-, 3.1.1.3 | YBR204C [Candida_intermedia@Seq_3546] or YKR089C [Candida_intermedia@Seq_2377] or YMR313C [Candida_intermedia@Seq_1975] | 22345606
TAG lipase (1-16:1, 2-16:1, 3-18:1), lipid particle | triglyceride (1-16:1, 2-16:1, 3-18:1) + H2O -> H+ + oleate + diglyceride (1-16:1, 2-16:1) | lipid particle | 3.1.1.-, 3.1.1.3 | YBR204C [Candida_intermedia@Seq_3546] or YKR089C [Candida_intermedia@Seq_2377] or YMR313C [Candida_intermedia@Seq_1975] | 22345606
TAG lipase (1-18:0, 2-16:1, 3-16:0), lipid particle | triglyceride (1-18:0, 2-16:1, 3-16:0) + H2O -> H+ + palmitate + diglyceride (1-18:0, 2-16:1) | lipid particle | 3.1.1.-, 3.1.1.3 | YBR204C [Candida_intermedia@Seq_3546] or YKR089C [Candida_intermedia@Seq_2377] or YMR313C [Candida_intermedia@Seq_1975] | 22345606
TAG lipase (1-18:0, 2-16:1, 3-16:1), lipid particle | triglyceride (1-18:0, 2-16:1, 3-16:1) + H2O -> H+ + palmitoleate + diglyceride (1-18:0, 2-16:1) | lipid particle | 3.1.1.-, 3.1.1.3 | YBR204C [Candida_intermedia@Seq_3546] or YKR089C [Candida_intermedia@Seq_2377] or YMR313C [Candida_intermedia@Seq_1975] | 22345606
TAG lipase (1-18:0, 2-16:1, 3-18:0), lipid particle | triglyceride (1-18:0, 2-16:1, 3-18:0) + H2O -> H+ + stearate + diglyceride (1-18:0, 2-16:1) | lipid particle | 3.1.1.-, 3.1.1.3 | YBR204C [Candida_intermedia@Seq_3546] or YKR089C [Candida_intermedia@Seq_2377] or YMR313C [Candida_intermedia@Seq_1975] | 22345606
TAG lipase (1-18:0, 2-16:1, 3-18:1), lipid particle | triglyceride (1-18:0, 2-16:1, 3-18:1) + H2O -> H+ + oleate + diglyceride (1-18:0, 2-16:1) | lipid particle | 3.1.1.-, 3.1.1.3 | YBR204C [Candida_intermedia@Seq_3546] or YKR089C [Candida_intermedia@Seq_2377] or YMR313C [Candida_intermedia@Seq_1975] | 22345606
TAG lipase (1-18:1, 2-16:1, 3-16:0), lipid particle | triglyceride (1-18:1, 2-16:1, 3-16:0) + H2O -> H+ + palmitate + diglyceride (1-18:1, 2-16:1) | lipid particle | 3.1.1.-, 3.1.1.3 | YBR204C [Candida_intermedia@Seq_3546] or YKR089C [Candida_intermedia@Seq_2377] or YMR313C [Candida_intermedia@Seq_1975] | 22345606
TAG lipase (1-18:1, 2-16:1, 3-16:1), lipid particle | triglyceride (1-18:1, 2-16:1, 3-16:1) + H2O -> H+ + palmitoleate + diglyceride (1-18:1, 2-16:1) | lipid particle | 3.1.1.-, 3.1.1.3 | YBR204C [Candida_intermedia@Seq_3546] or YKR089C [Candida_intermedia@Seq_2377] or YMR313C [Candida_intermedia@Seq_1975] | 22345606
TAG lipase (1-18:1, 2-16:1, 3-18:0), lipid particle | triglyceride (1-18:1, 2-16:1, 3-18:0) + H2O -> H+ + stearate + diglyceride (1-18:1, 2-16:1) | lipid particle | 3.1.1.-, 3.1.1.3 | YBR204C [Candida_intermedia@Seq_3546] or YKR089C [Candida_intermedia@Seq_2377] or YMR313C [Candida_intermedia@Seq_1975] | 22345606
TAG lipase (1-18:1, 2-16:1, 3-18:1), lipid particle | triglyceride (1-18:1, 2-16:1, 3-18:1) + H2O -> H+ + oleate + diglyceride (1-18:1, 2-16:1) | lipid particle | 3.1.1.-, 3.1.1.3 | YBR204C [Candida_intermedia@Seq_3546] or YKR089C [Candida_intermedia@Seq_2377] or YMR313C [Candida_intermedia@Seq_1975] | 22345606
TAG lipase (1-16:0, 2-18:1, 3-16:0), lipid particle | triglyceride (1-16:0, 2-18:1, 3-16:0) + H2O -> H+ + palmitate + diglyceride (1-16:0, 2-18:1) | lipid particle | 3.1.1.-, 3.1.1.3 | YBR204C [Candida_intermedia@Seq_3546] or YKR089C [Candida_intermedia@Seq_2377] or YMR313C [Candida_intermedia@Seq_1975] | 22345606
TAG lipase (1-16:0, 2-18:1, 3-16:1), lipid particle | triglyceride (1-16:0, 2-18:1, 3-16:1) + H2O -> H+ + palmitoleate + diglyceride (1-16:0, 2-18:1) | lipid particle | 3.1.1.-, 3.1.1.3 | YBR204C [Candida_intermedia@Seq_3546] or YKR089C [Candida_intermedia@Seq_2377] or YMR313C [Candida_intermedia@Seq_1975] | 22345606
TAG lipase (1-16:0, 2-18:1, 3-18:0), lipid particle | triglyceride (1-16:0, 2-18:1, 3-18:0) + H2O -> H+ + stearate + diglyceride (1-16:0, 2-18:1) | lipid particle | 3.1.1.-, 3.1.1.3 | YBR204C [Candida_intermedia@Seq_3546] or YKR089C [Candida_intermedia@Seq_2377] or YMR313C [Candida_intermedia@Seq_1975] | 22345606
TAG lipase (1-16:0, 2-18:1, 3-18:1), lipid particle | triglyceride (1-16:0, 2-18:1, 3-18:1) + H2O -> H+ + oleate + diglyceride (1-16:0, 2-18:1) | lipid particle | 3.1.1.-, 3.1.1.3 | YBR204C [Candida_intermedia@Seq_3546] or YKR089C [Candida_intermedia@Seq_2377] or YMR313C [Candida_intermedia@Seq_1975] | 22345606
TAG lipase (1-16:1, 2-18:1, 3-16:0), lipid particle | triglyceride (1-16:1, 2-18:1, 3-16:0) + H2O -> H+ + palmitate + diglyceride (1-16:1, 2-18:1) | lipid particle | 3.1.1.-, 3.1.1.3 | YBR204C [Candida_intermedia@Seq_3546] or YKR089C [Candida_intermedia@Seq_2377] or YMR313C [Candida_intermedia@Seq_1975] | 22345606
TAG lipase (1-16:1, 2-18:1, 3-16:1), lipid particle | triglyceride (1-16:1, 2-18:1, 3-16:1) + H2O -> H+ + palmitoleate + diglyceride (1-16:1, 2-18:1) | lipid particle | 3.1.1.-, 3.1.1.3 | YBR204C [Candida_intermedia@Seq_3546] or YKR089C [Candida_intermedia@Seq_2377] or YMR313C [Candida_intermedia@Seq_1975] | 22345606
TAG lipase (1-16:1, 2-18:1, 3-18:0), lipid particle | triglyceride (1-16:1, 2-18:1, 3-18:0) + H2O -> H+ + stearate + diglyceride (1-16:1, 2-18:1) | lipid particle | 3.1.1.-, 3.1.1.3 | YBR204C [Candida_intermedia@Seq_3546] or YKR089C [Candida_intermedia@Seq_2377] or YMR313C [Candida_intermedia@Seq_1975] | 22345606
TAG lipase (1-16:1, 2-18:1, 3-18:1), lipid particle | triglyceride (1-16:1, 2-18:1, 3-18:1) + H2O -> H+ + oleate + diglyceride (1-16:1, 2-18:1) | lipid particle | 3.1.1.-, 3.1.1.3 | YBR204C [Candida_intermedia@Seq_3546] or YKR089C [Candida_intermedia@Seq_2377] or YMR313C [Candida_intermedia@Seq_1975] | 22345606
TAG lipase (1-18:0, 2-18:1, 3-16:0), lipid particle | triglyceride (1-18:0, 2-18:1, 3-16:0) + H2O -> H+ + palmitate + diglyceride (1-18:0, 2-18:1) | lipid particle | 3.1.1.-, 3.1.1.3 | YBR204C [Candida_intermedia@Seq_3546] or YKR089C [Candida_intermedia@Seq_2377] or YMR313C [Candida_intermedia@Seq_1975] | 22345606
TAG lipase (1-18:0, 2-18:1, 3-16:1), lipid particle | triglyceride (1-18:0, 2-18:1, 3-16:1) + H2O -> H+ + palmitoleate + diglyceride (1-18:0, 2-18:1) | lipid particle | 3.1.1.-, 3.1.1.3 | YBR204C [Candida_intermedia@Seq_3546] or YKR089C [Candida_intermedia@Seq_2377] or YMR313C [Candida_intermedia@Seq_1975] | 22345606
TAG lipase (1-18:0, 2-18:1, 3-18:0), lipid particle | triglyceride (1-18:0, 2-18:1, 3-18:0) + H2O -> H+ + stearate + diglyceride (1-18:0, 2-18:1) | lipid particle | 3.1.1.-, 3.1.1.3 | YBR204C [Candida_intermedia@Seq_3546] or YKR089C [Candida_intermedia@Seq_2377] or YMR313C [Candida_intermedia@Seq_1975] | 22345606
TAG lipase (1-18:0, 2-18:1, 3-18:1), lipid particle | triglyceride (1-18:0, 2-18:1, 3-18:1) + H2O -> H+ + oleate + diglyceride (1-18:0, 2-18:1) | lipid particle | 3.1.1.-, 3.1.1.3 | YBR204C [Candida_intermedia@Seq_3546] or YKR089C [Candida_intermedia@Seq_2377] or YMR313C [Candida_intermedia@Seq_1975] | 22345606
TAG lipase (1-18:1, 2-18:1, 3-16:0), lipid particle | triglyceride (1-18:1, 2-18:1, 3-16:0) + H2O -> H+ + palmitate + diglyceride (1-18:1, 2-18:1) | lipid particle | 3.1.1.-, 3.1.1.3 | YBR204C [Candida_intermedia@Seq_3546] or YKR089C [Candida_intermedia@Seq_2377] or YMR313C [Candida_intermedia@Seq_1975] | 22345606
TAG lipase (1-18:1, 2-18:1, 3-16:1), lipid particle | triglyceride (1-18:1, 2-18:1, 3-16:1) + H2O -> H+ + palmitoleate + diglyceride (1-18:1, 2-18:1) | lipid particle | 3.1.1.-, 3.1.1.3 | YBR204C [Candida_intermedia@Seq_3546] or YKR089C [Candida_intermedia@Seq_2377] or YMR313C [Candida_intermedia@Seq_1975] | 22345606
TAG lipase (1-18:1, 2-18:1, 3-18:0), lipid particle | triglyceride (1-18:1, 2-18:1, 3-18:0) + H2O -> H+ + stearate + diglyceride (1-18:1, 2-18:1) | lipid particle | 3.1.1.-, 3.1.1.3 | YBR204C [Candida_intermedia@Seq_3546] or YKR089C [Candida_intermedia@Seq_2377] or YMR313C [Candida_intermedia@Seq_1975] | 22345606
TAG lipase (1-18:1, 2-18:1, 3-18:1), lipid particle | triglyceride (1-18:1, 2-18:1, 3-18:1) + H2O -> H+ + oleate + diglyceride (1-18:1, 2-18:1) | lipid particle | 3.1.1.-, 3.1.1.3 | YBR204C [Candida_intermedia@Seq_3546] or YKR089C [Candida_intermedia@Seq_2377] or YMR313C [Candida_intermedia@Seq_1975] | 22345606
PC phospholipase A2 (1-16:0, 2-16:1), lipid particle | H2O + phosphatidylcholine (1-16:0, 2-16:1) -> H+ + palmitoleate + 1-acylglycerophosphocholine (16:0) | lipid particle | 3.1.1.3 | YKR089C [Candida_intermedia@Seq_2377] | 22345606
PC phospholipase A2 (1-16:1, 2-16:1), lipid particle | H2O + phosphatidylcholine (1-16:1, 2-16:1) -> H+ + palmitoleate + 1-acylglycerophosphocholine (16:1) | lipid particle | 3.1.1.3 | YKR089C [Candida_intermedia@Seq_2377] | 22345606
PC phospholipase A2 (1-18:0, 2-16:1), lipid particle | H2O + phosphatidylcholine (1-18:0, 2-16:1) -> H+ + palmitoleate + 1-acylglycerophosphocholine (18:0) | lipid particle | 3.1.1.3 | YKR089C [Candida_intermedia@Seq_2377] | 22345606
PC phospholipase A2 (1-18:1, 2-16:1), lipid particle | H2O + phosphatidylcholine (1-18:1, 2-16:1) -> H+ + palmitoleate + 1-acylglycerophosphocholine (18:1) | lipid particle | 3.1.1.3 | YKR089C [Candida_intermedia@Seq_2377] | 22345606
PC phospholipase A2 (1-16:0, 2-18:1), lipid particle | H2O + phosphatidylcholine (1-16:0, 2-18:1) -> H+ + oleate + 1-acylglycerophosphocholine (16:0) | lipid particle | 3.1.1.3 | YKR089C [Candida_intermedia@Seq_2377] | 22345606
PC phospholipase A2 (1-16:1, 2-18:1), lipid particle | H2O + phosphatidylcholine (1-16:1, 2-18:1) -> H+ + oleate + 1-acylglycerophosphocholine (16:1) | lipid particle | 3.1.1.3 | YKR089C [Candida_intermedia@Seq_2377] | 22345606
PC phospholipase A2 (1-18:0, 2-18:1), lipid particle | H2O + phosphatidylcholine (1-18:0, 2-18:1) -> H+ + oleate + 1-acylglycerophosphocholine (18:0) | lipid particle | 3.1.1.3 | YKR089C [Candida_intermedia@Seq_2377] | 22345606
PC phospholipase A2 (1-18:1, 2-18:1), lipid particle | H2O + phosphatidylcholine (1-18:1, 2-18:1) -> H+ + oleate + 1-acylglycerophosphocholine (18:1) | lipid particle | 3.1.1.3 | YKR089C [Candida_intermedia@Seq_2377] | 22345606
PE phospholipase A2 (1-16:0, 2-16:1), lipid particle | H2O + phosphatidylethanolamine (1-16:0, 2-16:1) -> H+ + palmitoleate + 1-acylglycerophosphoethanolamine (16:0) | lipid particle | 3.1.1.3 | YKR089C [Candida_intermedia@Seq_2377] | 22345606
PE phospholipase A2 (1-16:1, 2-16:1), lipid particle | H2O + phosphatidylethanolamine (1-16:1, 2-16:1) -> H+ + palmitoleate + 1-acylglycerophosphoethanolamine (16:1) | lipid particle | 3.1.1.3 | YKR089C [Candida_intermedia@Seq_2377] | 22345606
PE phospholipase A2 (1-18:0, 2-16:1), lipid particle | H2O + phosphatidylethanolamine (1-18:0, 2-16:1) -> H+ + palmitoleate + 1-acylglycerophosphoethanolamine (18:0) | lipid particle | 3.1.1.3 | YKR089C [Candida_intermedia@Seq_2377] | 22345606
PE phospholipase A2 (1-18:1, 2-16:1), lipid particle | H2O + phosphatidylethanolamine (1-18:1, 2-16:1) -> H+ + palmitoleate + 1-acylglycerophosphoethanolamine (18:1) | lipid particle | 3.1.1.3 | YKR089C [Candida_intermedia@Seq_2377] | 22345606
PE phospholipase A2 (1-16:0, 2-18:1), lipid particle | H2O + phosphatidylethanolamine (1-16:0, 2-18:1) -> H+ + oleate + 1-acylglycerophosphoethanolamine (16:0) | lipid particle | 3.1.1.3 | YKR089C [Candida_intermedia@Seq_2377] | 22345606
PE phospholipase A2 (1-16:1, 2-18:1), lipid particle | H2O + phosphatidylethanolamine (1-16:1, 2-18:1) -> H+ + oleate + 1-acylglycerophosphoethanolamine (16:1) | lipid particle | 3.1.1.3 | YKR089C [Candida_intermedia@Seq_2377] | 22345606
PE phospholipase A2 (1-18:0, 2-18:1), lipid particle | H2O + phosphatidylethanolamine (1-18:0, 2-18:1) -> H+ + oleate + 1-acylglycerophosphoethanolamine (18:0) | lipid particle | 3.1.1.3 | YKR089C [Candida_intermedia@Seq_2377] | 22345606
PE phospholipase A2 (1-18:1, 2-18:1), lipid particle | H2O + phosphatidylethanolamine (1-18:1, 2-18:1) -> H+ + oleate + 1-acylglycerophosphoethanolamine (18:1) | lipid particle | 3.1.1.3 | YKR089C [Candida_intermedia@Seq_2377] | 22345606
asparagine synthase (glutamine-hydrolysing) | ATP + H2O + L-aspartate + L-glutamine -> AMP + diphosphate + H+ + L-asparagine + L-glutamate | cytoplasm | 6.3.5.4 | YPR145W [Candida_intermedia@Seq_5174] | 9881155
L-asparaginase | H2O + L-asparagine -> ammonium + L-aspartate | cytoplasm | 3.5.1.1 | YDR321W [Candida_intermedia@Seq_2889] | 8026756
aspartate kinase | ATP + L-aspartate -> 4-phospho-L-aspartate + ADP | cytoplasm | 2.7.2.4 | YER052C [Candida_intermedia@Seq_3051] | 9315655
aspartate-semialdehyde dehydrogenase | 4-phospho-L-aspartate + H+ + NADPH -> L-aspartate 4-semialdehyde + NADP(+) + phosphate | cytoplasm | 1.2.1.11 | YDR158W [Candida_intermedia@Seq_3667] | 2570346
homoserine dehydrogenase (NADH) | H+ + L-aspartate 4-semialdehyde + NADH -> L-homoserine + NAD | cytoplasm | 1.1.1.3 | YJR139C [Candida_intermedia@Seq_3087] | 8500624, 11341914
homoserine kinase | ATP + L-homoserine -> ADP + H+ + O-phospho-L-homoserine | cytoplasm | 2.7.1.39 | YHR025W [Candida_intermedia@Seq_2975] | 8973190
threonine synthase | H2O + O-phospho-L-homoserine -> L-threonine + phosphate | cytoplasm | 4.2.3.1 | YCR053W [Candida_intermedia@Seq_2531] | 8082795
L-threonine deaminase | L-threonine -> 2-oxobutanoate + ammonium | cytoplasm | 4.3.1.17, 4.3.1.19 | YCL064C [Candida_intermedia@Seq_4516] or YCL064C [Candida_intermedia@Seq_5112] | 1628804
threonine aldolase | L-threonine -> acetaldehyde + L-glycine | cytoplasm | 4.1.2.48 | YEL046C [Candida_intermedia@Seq_288] or YEL046C [Candida_intermedia@Seq_4744] | 9151955
homoserine dehydrogenase (NADP) | H+ + L-aspartate 4-semialdehyde + NADPH -> L-homoserine + NADP(+) | cytoplasm | 1.1.1.3 | YJR139C [Candida_intermedia@Seq_3087] | 8500624
glycerol-3-phosphate dehydrogenase (fad) | FAD + glycerol 3-phosphate -> dihydroxyacetone phosphate + FADH2 | mitochondrion | 1.1.5.3 | YIL155C [Candida_intermedia@Seq_1347] | -
glycerol-3-phosphate dehydrogenase (NAD) | dihydroxyacetone phosphate + H+ + NADH -> glycerol 3-phosphate + NAD | mitochondrion | 1.1.1.8 | YOL059W [Candida_intermedia@Seq_3266] or YOL059W [Candida_intermedia@Seq_80] | -
PA phosphatase (1-16:0, 2-16:1), ER membrane | H2O + phosphatidate (1-16:0, 2-16:1) -> phosphate + diglyceride (1-16:0, 2-16:1) | endoplasmic reticulum membrane | 3.1.3.4 | YMR165C [Candida_intermedia@Seq_291] | 22345606
DAG kinase (1-16:0, 2-16:1), ER membrane | diglyceride (1-16:0, 2-16:1) + CTP -> H+ + phosphatidate (1-16:0, 2-16:1) + CDP | endoplasmic reticulum membrane | 2.7.1.174 | YOR311C [Candida_intermedia@Seq_4617] | 22345606
CDP-diacylglycerol synthase (1-16:0, 2-16:1), ER membrane | H+ + phosphatidate (1-16:0, 2-16:1) + CTP <-> diphosphate + CDP-diacylglycerol (1-16:0, 2-16:1) | endoplasmic reticulum membrane | 2.7.7.41 | YBR029C [Candida_intermedia@Seq_2170] | 22345606
PS synthase (1-16:0, 2-16:1), ER membrane | CDP-diacylglycerol (1-16:0, 2-16:1) + L-serine -> H+ + CMP + phosphatidyl-L-serine (1-16:0, 2-16:1) | endoplasmic reticulum membrane | 2.7.8.8 | YER026C [Candida_intermedia@Seq_3269] | 22345606
ethanolaminephosphotransferase (1-16:0, 2-16:1), ER membrane | diglyceride (1-16:0, 2-16:1) + CDP-ethanolamine -> H+ + CMP + phosphatidylethanolamine (1-16:0, 2-16:1) | endoplasmic reticulum membrane | 2.7.8.1, 2.7.8.2 | YNL130C [Candida_intermedia@Seq_936] | 22345606
PE methyltransferase (1-16:0, 2-16:1), ER membrane | phosphatidylethanolamine (1-16:0, 2-16:1) + S-adenosyl-L-methionine -> H+ + S-adenosyl-L-homocysteine + phosphatidyl-N-methylethanolamine (1-16:0, 2-16:1) | endoplasmic reticulum membrane | 2.1.1.17, 2.1.1.71 | YGR157W [Candida_intermedia@Seq_1775] or YJR073C [Candida_intermedia@Seq_2713] | 22345606
phosphatidyl-N-methylethanolamine methyltransferase (1-16:0, 2-16:1), ER membrane | S-adenosyl-L-methionine + phosphatidyl-N-methylethanolamine (1-16:0, 2-16:1) -> H+ + S-adenosyl-L-homocysteine + phosphatidyl-N,N-dimethylethanolamine (1-16:0, 2-16:1) | endoplasmic reticulum membrane | 2.1.1.17, 2.1.1.71 | YJR073C [Candida_intermedia@Seq_2713] | 22345606
phosphatidyl-N,N-dimethylethanolamine methyltransferase (1-16:0, 2-16:1), ER membrane | S-adenosyl-L-methionine + phosphatidyl-N,N-dimethylethanolamine (1-16:0, 2-16:1) -> H+ + S-adenosyl-L-homocysteine + phosphatidylcholine (1-16:0, 2-16:1) | endoplasmic reticulum membrane | 2.1.1.17, 2.1.1.71 | YJR073C [Candida_intermedia@Seq_2713] | 22345606
cholinephosphotransferase (1-16:0, 2-16:1), ER membrane | diglyceride (1-16:0, 2-16:1) + CDP-choline -> H+ + CMP + phosphatidylcholine (1-16:0, 2-16:1) | endoplasmic reticulum membrane | 2.7.8.1, 2.7.8.2 | YNL130C [Candida_intermedia@Seq_936] | 22345606
PA phosphatase (1-16:1, 2-16:1), ER membrane | H2O + phosphatidate (1-16:1, 2-16:1) -> phosphate + diglyceride (1-16:1, 2-16:1) | endoplasmic reticulum membrane | 3.1.3.4 | YMR165C [Candida_intermedia@Seq_291] | 22345606
DAG kinase (1-16:1, 2-16:1), ER membrane | diglyceride (1-16:1, 2-16:1) + CTP -> H+ + phosphatidate (1-16:1, 2-16:1) + CDP | endoplasmic reticulum membrane | 2.7.1.174 | YOR311C [Candida_intermedia@Seq_4617] | 22345606
CDP-diacylglycerol synthase (1-16:1, 2-16:1), ER membrane | H+ + phosphatidate (1-16:1, 2-16:1) + CTP <-> diphosphate + CDP-diacylglycerol (1-16:1, 2-16:1) | endoplasmic reticulum membrane | 2.7.7.41 | YBR029C [Candida_intermedia@Seq_2170] | 22345606
PS synthase (1-16:1, 2-16:1), ER membrane | CDP-diacylglycerol (1-16:1, 2-16:1) + L-serine -> H+ + CMP + phosphatidyl-L-serine (1-16:1, 2-16:1) | endoplasmic reticulum membrane | 2.7.8.8 | YER026C [Candida_intermedia@Seq_3269] | 22345606
ethanolaminephosphotransferase (1-16:1, 2-16:1), ER membrane | diglyceride (1-16:1, 2-16:1) + CDP-ethanolamine -> H+ + CMP + phosphatidylethanolamine (1-16:1, 2-16:1) | endoplasmic reticulum membrane | 2.7.8.1, 2.7.8.2 | YNL130C [Candida_intermedia@Seq_936] | 22345606
PE methyltransferase (1-16:1, 2-16:1), ER membrane | S-adenosyl-L-methionine + phosphatidylethanolamine (1-16:1, 2-16:1) -> H+ + S-adenosyl-L-homocysteine + phosphatidyl-N-methylethanolamine (1-16:1, 2-16:1) | endoplasmic reticulum membrane | 2.1.1.17, 2.1.1.71 | YGR157W [Candida_intermedia@Seq_1775] or YJR073C [Candida_intermedia@Seq_2713] | 22345606
phosphatidyl-N-methylethanolamine methyltransferase (1-16:1, 2-16:1), ER membrane | S-adenosyl-L-methionine + phosphatidyl-N-methylethanolamine (1-16:1, 2-16:1) -> H+ + S-adenosyl-L-homocysteine + phosphatidyl-N,N-dimethylethanolamine (1-16:1, 2-16:1) | endoplasmic reticulum membrane | 2.1.1.17, 2.1.1.71 | YJR073C [Candida_intermedia@Seq_2713] | 22345606
phosphatidyl-N,N-dimethylethanolamine methyltransferase (1-16:1, 2-16:1), ER membrane | S-adenosyl-L-methionine + phosphatidyl-N,N-dimethylethanolamine (1-16:1, 2-16:1) -> H+ + S-adenosyl-L-homocysteine + phosphatidylcholine (1-16:1, 2-16:1) | endoplasmic reticulum membrane | 2.1.1.17, 2.1.1.71 | YJR073C [Candida_intermedia@Seq_2713] | 22345606
cholinephosphotransferase (1-16:1, 2-16:1), ER membrane | diglyceride (1-16:1, 2-16:1) + CDP-choline -> H+ + CMP + phosphatidylcholine (1-16:1, 2-16:1) | endoplasmic reticulum membrane | 2.7.8.1, 2.7.8.2 | YNL130C [Candida_intermedia@Seq_936] | 22345606
PA phosphatase (1-18:0, 2-16:1), ER membrane | H2O + phosphatidate (1-18:0, 2-16:1) -> phosphate + diglyceride (1-18:0, 2-16:1) | endoplasmic reticulum membrane | 3.1.3.4 | YMR165C [Candida_intermedia@Seq_291] | 22345606
DAG kinase (1-18:0, 2-16:1), ER membrane | diglyceride (1-18:0, 2-16:1) + CTP -> H+ + phosphatidate (1-18:0, 2-16:1) + CDP | endoplasmic reticulum membrane | 2.7.1.174 | YOR311C [Candida_intermedia@Seq_4617] | 22345606
CDP-diacylglycerol synthase (1-18:0, 2-16:1), ER membrane | H+ + phosphatidate (1-18:0, 2-16:1) + CTP <-> diphosphate + CDP-diacylglycerol (1-18:0, 2-16:1) | endoplasmic reticulum membrane | 2.7.7.41 | YBR029C [Candida_intermedia@Seq_2170] | 22345606
PS synthase (1-18:0, 2-16:1), ER membrane | CDP-diacylglycerol (1-18:0, 2-16:1) + L-serine -> H+ + CMP + phosphatidyl-L-serine (1-18:0, 2-16:1) | endoplasmic reticulum membrane | 2.7.8.8 | YER026C [Candida_intermedia@Seq_3269] | 22345606
ethanolaminephosphotransferase (1-18:0, 2-16:1), ER membrane | diglyceride (1-18:0, 2-16:1) + CDP-ethanolamine -> H+ + CMP + phosphatidylethanolamine (1-18:0, 2-16:1) | endoplasmic reticulum membrane | 2.7.8.1, 2.7.8.2 | YNL130C [Candida_intermedia@Seq_936] | 22345606
PE methyltransferase (1-18:0, 2-16:1), ER membrane | S-adenosyl-L-methionine + phosphatidylethanolamine (1-18:0, 2-16:1) -> H+ + S-adenosyl-L-homocysteine + phosphatidyl-N-methylethanolamine (1-18:0, 2-16:1) | endoplasmic reticulum membrane | 2.1.1.17, 2.1.1.71 | YGR157W [Candida_intermedia@Seq_1775] or YJR073C [Candida_intermedia@Seq_2713] | 22345606
phosphatidyl-N-methylethanolamine methyltransferase (1-18:0, 2-16:1), ER membrane | S-adenosyl-L-methionine + phosphatidyl-N-methylethanolamine (1-18:0, 2-16:1) -> H+ + S-adenosyl-L-homocysteine + phosphatidyl-N,N-dimethylethanolamine (1-18:0, 2-16:1) | endoplasmic reticulum membrane | 2.1.1.17, 2.1.1.71 | YJR073C [Candida_intermedia@Seq_2713] | 22345606
phosphatidyl-N,N-dimethylethanolamine methyltransferase (1-18:0, 2-16:1), ER membrane | S-adenosyl-L-methionine + phosphatidyl-N,N-dimethylethanolamine (1-18:0, 2-16:1) -> H+ + S-adenosyl-L-homocysteine + phosphatidylcholine (1-18:0, 2-16:1) | endoplasmic reticulum membrane | 2.1.1.17, 2.1.1.71 | YJR073C [Candida_intermedia@Seq_2713] | 22345606
cholinephosphotransferase (1-18:0, 2-16:1), ER membrane | diglyceride (1-18:0, 2-16:1) + CDP-choline -> H+ + CMP + phosphatidylcholine (1-18:0, 2-16:1) | endoplasmic reticulum membrane | 2.7.8.1, 2.7.8.2 | YNL130C [Candida_intermedia@Seq_936] | 22345606
PA phosphatase (1-18:1, 2-16:1), ER membrane | H2O + phosphatidate (1-18:1, 2-16:1) -> phosphate + diglyceride (1-18:1, 2-16:1) | endoplasmic reticulum membrane | 3.1.3.4 | YMR165C [Candida_intermedia@Seq_291] | 22345606
DAG kinase (1-18:1, 2-16:1), ER membrane | diglyceride (1-18:1, 2-16:1) + CTP -> H+ + phosphatidate (1-18:1, 2-16:1) + CDP | endoplasmic reticulum membrane | 2.7.1.174 | YOR311C [Candida_intermedia@Seq_4617] | 22345606
CDP-diacylglycerol synthase (1-18:1, 2-16:1), ER membrane | H+ + phosphatidate (1-18:1, 2-16:1) + CTP <-> diphosphate + CDP-diacylglycerol (1-18:1, 2-16:1) | endoplasmic reticulum membrane | 2.7.7.41 | YBR029C [Candida_intermedia@Seq_2170] | 22345606
PS synthase (1-18:1, 2-16:1), ER membrane | CDP-diacylglycerol (1-18:1, 2-16:1) + L-serine -> H+ + CMP + phosphatidyl-L-serine (1-18:1, 2-16:1) | endoplasmic reticulum membrane | 2.7.8.8 | YER026C [Candida_intermedia@Seq_3269] | 22345606
ethanolaminephosphotransferase (1-18:1, 2-16:1), ER membrane | diglyceride (1-18:1, 2-16:1) + CDP-ethanolamine -> H+ + CMP + phosphatidylethanolamine (1-18:1, 2-16:1) | endoplasmic reticulum membrane | 2.7.8.1, 2.7.8.2 | YNL130C [Candida_intermedia@Seq_936] | 22345606
PE methyltransferase (1-18:1, 2-16:1), ER membrane | S-adenosyl-L-methionine + phosphatidylethanolamine (1-18:1, 2-16:1) -> H+ + S-adenosyl-L-homocysteine + phosphatidyl-N-methylethanolamine (1-18:1, 2-16:1) | endoplasmic reticulum membrane | 2.1.1.17, 2.1.1.71 | YGR157W [Candida_intermedia@Seq_1775] or YJR073C [Candida_intermedia@Seq_2713] | 22345606
phosphatidyl-N-methylethanolamine methyltransferase (1-18:1, 2-16:1), ER membrane | S-adenosyl-L-methionine + phosphatidyl-N-methylethanolamine (1-18:1, 2-16:1) -> H+ + S-adenosyl-L-homocysteine + phosphatidyl-N,N-dimethylethanolamine (1-18:1, 2-16:1) | endoplasmic reticulum membrane | 2.1.1.17, 2.1.1.71 | YJR073C [Candida_intermedia@Seq_2713] | 22345606
phosphatidyl-N,N-dimethylethanolamine methyltransferase (1-18:1, 2-16:1), ER membrane | S-adenosyl-L-methionine + phosphatidyl-N,N-dimethylethanolamine (1-18:1, 2-16:1) -> H+ + S-adenosyl-L-homocysteine + phosphatidylcholine (1-18:1, 2-16:1) | endoplasmic reticulum membrane | 2.1.1.17, 2.1.1.71 | YJR073C [Candida_intermedia@Seq_2713] | 22345606
cholinephosphotransferase (1-18:1, 2-16:1), ER membrane | diglyceride (1-18:1, 2-16:1) + CDP-choline -> H+ + CMP + phosphatidylcholine (1-18:1, 2-16:1) | endoplasmic reticulum membrane | 2.7.8.1, 2.7.8.2 | YNL130C [Candida_intermedia@Seq_936] | 22345606

Subsystem: Biosynthesis of secondary metabolites